Urea cycle in Armillaria gallica

Class: Nitrogen metabolism. Proteins placed by automatic annotation (unreviewed entries).

Sub-pathway: L-ornithine and urea from L-arginine
Step 1 of 1: arginase (EC 3.5.3.1). Genes: ARMGADRAFT_992811 (A0A2H3DXZ8)
  L-arginine + H2O = urea + L-ornithine [RHEA:20569]
